A KEGG organism pathway
Organism: Gaoshiqia hydrogeniformans (Prokaryotes > Bacteria > Bacteroidota > Gaoshiqia)
Projected from a reference pathway through KEGG orthologs, so not all of it need apply to this organism.
Only part of this genome's gene assignments is listed here.

Reactions:
  Pyruvate => (S)-2-Acetolactate. (S)-2-Acetolactate + CO2 <=> 2 Pyruvate (R00226, EC 2.2.1.6). Catalysed by acetolactate synthase I/II/III large subunit: ilvB (ACOIT5_12520); acetolactate synthase I/III small subunit: ilvN (ACOIT5_12515).
  Pyruvate => Acetyl-CoA. 2 Reduced ferredoxin + Acetyl-CoA + CO2 + 2 H+ <=> 2 Oxidized ferredoxin + Pyruvate + CoA (R01196, EC 1.2.7.1). Catalysed by pyruvate-ferredoxin/flavodoxin oxidoreductase: nifJ (ACOIT5_19295).
  Butanoic acid <=> Butanoylphosphate. ATP + Butanoic acid <=> ADP + Butanoylphosphate (R01688, EC 2.7.2.7). Catalysed by butyrate kinase: buk (ACOIT5_14255).

The pathway described above: Butanoate metabolism - Gaoshiqia hydrogeniformans
KEGG pathway ghy00650
Class: Metabolism > Carbohydrate metabolism
